Organism: Populus trichocarpa
Source: MapMan bin assignment (PLAZA 5.0)

Translocase component (2):
- LOC18104430 (DEAD-box ATP-dependent RNA helicase FANCM)
- LOC7494449 (DEAD-box ATP-dependent RNA helicase FANCM)

Component MHF1 (1):
- LOC7457580 (protein MHF1 homolog)

Component MHF2 (1):
LOC7484437

MapMan bin: Cell cycle organisation > mitosis and meiosis > meiotic recombination > meiotic crossover > FANCM-MHF DNA remodeling complex
Identifier: 13.3.5.5.4
Parent bin: Cell cycle organisation > mitosis and meiosis > meiotic recombination > meiotic crossover
Child terms with annotated genes: Cell cycle organisation > mitosis and meiosis > meiotic recombination > meiotic crossover > FANCM-MHF DNA remodeling complex > DNA translocase component FANCM (2); Cell cycle organisation > mitosis and meiosis > meiotic recombination > meiotic crossover > FANCM-MHF DNA remodeling complex > component MHF1 (1); Cell cycle organisation > mitosis and meiosis > meiotic recombination > meiotic crossover > FANCM-MHF DNA remodeling complex > component MHF2 (1)
